Dsg2
Organism: Rattus norvegicus (translated from human by orthology)
Evidence: text mining, prediction, high-throughput screens or automatic expansion of pathway diagrams; not curated as such by hand
Identifier: A0A8I6AG90

Text-mined or predicted regulation:
- Transcription factors without a cited paper, each regulates transcription of Dsg2: A0A8I5ZMQ8, Egr1, Hnf4a, Tfap2c [PAZAR, DoRothEA confidence D]; Tfap2a [RegNetwork, TRED, DoRothEA confidence D]